Lipoprotein biosynthesis (N-acyl transfer) in Thalassotalea piscium

Class: Protein modification. Proteins placed by automatic annotation (unreviewed entries).

Member: apolipoprotein N-acyltransferase (EC 2.3.1.269). Genes: lnt (HNQ55_000489, A0A7X0NEL4), lnt (HNQ55_002675, A0A7X0NIS1)
  N-terminal S-1,2-diacyl-sn-glyceryl-L-cysteinyl-[lipoprotein] + a glycerophospholipid = N-acyl-S-1,2-diacyl-sn-glyceryl-L-cysteinyl-[lipoprotein] + a 2-acyl-sn-glycero-3-phospholipid + H(+) [RHEA:48228]
